Organism: Hafnia alvei ATCC 51873
Category: Metabolite Pathway / Metabolic
Propagated by homology from SMP0000984

Reactions among these elements
1. 4 Amylose => Glycogen + 2 α-D-Glucose; catalysed by Glycogen debranching enzyme
2. Glycogen <=> α,α-trehalose; catalysed by glycogen debranching enzyme
3. α-D-Glucose <=> β-D-Glucose

Compounds and other labels in the diagram
Adenosine diphosphate; Adenosine triphosphate; ADP-glucose; Amylose; Fructose 1,6-bisphosphate; Glycogen; Hydrogen Ion; Magnesium; Phosphate; Protein; Pyridoxal 5'-phosphate; Pyrophosphate; transcriptional regulator; Water; α,α-trehalose; α-D-Glucose; α-D-glucose-1-phosphate; β-D-Glucose; β-D-Glucose 6-phosphate

Summary
Threhalose biosynthesis begins with an Alpha-D-glucose-1-phosphate interacting with an ATP through a glucose-1-phosphate adenylyltransferase resulting in the release of a pyrophosphate and an ADP-glucose. The latter compound interacts in a reversible reaction with an amylose through a glycogen synthase resulting in the release of an ADP and an amylose. Amylose then interacts in a reversible reaction with 1,4-α-glucan branching enzyme resulting in a glycogen Glycogen can also be produced by a reversible reaction with Amylose through a maltodextrin phosphorylase, releasing a phosphate and a glycogen. Glycogen is then transformed into trehalose through a glycogen debranching enzyme. Alpha Alpha Trehalose can be degraded by reacting with with a water molecule through a cytoplasmic trehalase resulting in the release of a Beta-D-glucose and an Alpha-D-glucose.phosphorylated resulting in a Beta-D-glucose 6-phosphate. This compound is phosphorylated and can then join glycolysis Alpha Alpha Trehalose can be degraded in the periplasmic space by reacting with with a water molecule through a periplasmic trehalase resulting in the release of a Beta-D-glucose and an Alpha-D-glucose. The beta-D-glucose can be transported into the cytosol through a PTS permease where it is phosphorylated resulting in a Beta-D-glucose 6-phosphate. This compound can then join glycolysis

Pathway: Secondary Metabolites: Trehalose Biosynthesis and Metabolism (SMP0449204, PW466239)